# Taurine and hypotaurine metabolism - Blautia parvula
KEGG pathway blar00430
Organism: Blautia parvula (Prokaryotes > Bacteria > Clostridia > Blautia)
Projected from a reference pathway through KEGG orthologs, so not all of it need apply to this organism.
Class: Metabolism > Metabolism of other amino acids

## Phosphate acetyltransferase-acetate kinase pathway, acetyl-CoA => acetate (module M00579, complete in this genome)
(1) Acetyl-CoA <=> Acetyl phosphate. Acetyl-CoA + Orthophosphate <=> CoA + Acetyl phosphate (R00230, EC 2.3.1.8). Catalysed by putative phosphotransacetylase: LC508_21535.
(2) Acetyl phosphate <=> Acetate. ATP + Acetate <=> ADP + Acetyl phosphate (R00315, EC 2.7.2.1). Catalysed by acetate kinase: LC508_02270.

## Further reactions
2-Oxoglutarate + Taurine => L-Glutamate + Sulfoacetaldehyde. Taurine + 2-Oxoglutarate <=> Sulfoacetaldehyde + L-Glutamate (R01684, EC 2.6.1.55). Catalysed by taurine---2-oxoglutarate transaminase: LC508_19440.
L-Alanine <=> Pyruvate. L-Alanine + NAD+ + H2O <=> Pyruvate + Ammonia + NADH + H+ (R00396, EC 1.4.1.1). Catalysed by alanine dehydrogenase: ald (LC508_26105).

## Modules complete in this genome
Phosphate acetyltransferase-acetate kinase pathway, acetyl-CoA => acetate (M00579)
